Fatty acid beta-oxidation in Fukomys damarensis

Class: Lipid metabolism. Proteins placed by automatic annotation (unreviewed entries).

Member: carnitine O-palmitoyltransferase (EC 2.3.1.21); carnitine O-octanoyltransferase (EC 2.3.1.137). Genes: H920_17734 (A0A091DDP7)
  (R)-carnitine + hexadecanoyl-CoA = O-hexadecanoyl-(R)-carnitine + CoA [RHEA:12661]
  octanoyl-CoA + (R)-carnitine = O-octanoyl-(R)-carnitine + CoA [RHEA:17177]
  4,8-dimethylnonanoyl-CoA + (R)-carnitine = O-4,8-dimethylnonanoyl-(R)-carnitine + CoA [RHEA:44860]
  dodecanoyl-CoA + (R)-carnitine = O-dodecanoyl-R-carnitine + CoA [RHEA:40279]
  decanoyl-CoA + (R)-carnitine = O-decanoyl-(R)-carnitine + CoA [RHEA:44828]
  (R)-carnitine + octadecanoyl-CoA = O-octadecanoyl-(R)-carnitine + CoA [RHEA:44840]
  (R)-carnitine + (9Z)-octadecenoyl-CoA = O-(9Z)-octadecenoyl-(R)-carnitine + CoA [RHEA:44856]
  (5Z)-tetradecenoyl-CoA + (R)-carnitine = O-(5Z)-tetradecenoyl-(R)-carnitine + CoA [RHEA:44852]
  (9Z)-tetradecenoyl-CoA + (R)-carnitine = O-(9Z)-tetradecenoyl-(R)-carnitine + CoA [RHEA:44848]
  tetradecanoyl-CoA + (R)-carnitine = O-tetradecanoyl-(R)-carnitine + CoA [RHEA:44832]
  eicosanoyl-CoA + (R)-carnitine = O-eicosanoyl-(R)-carnitine + CoA [RHEA:44844]
Member: enoyl-CoA hydratase (EC 4.2.1.17); long-chain-3-hydroxyacyl-CoA dehydrogenase (EC 1.1.1.211). Genes: H920_15269 (A0A091CYP7)
  a (3S)-3-hydroxyacyl-CoA = a (2E)-enoyl-CoA + H2O [RHEA:16105]
  a 4-saturated-(3S)-3-hydroxyacyl-CoA = a (3E)-enoyl-CoA + H2O [RHEA:20724]
  (3S)-hydroxyhexadecanoyl-CoA + NAD(+) = 3-oxohexadecanoyl-CoA + NADH + H(+) [RHEA:31159]
  (3S)-hydroxydecanoyl-CoA + NAD(+) = 3-oxodecanoyl-CoA + NADH + H(+) [RHEA:31187]
  (3S)-hydroxyhexadecanoyl-CoA = (2E)-hexadecenoyl-CoA + H2O [RHEA:31163]
  (3S)-hydroxyoctanoyl-CoA + NAD(+) = 3-oxooctanoyl-CoA + NADH + H(+) [RHEA:31195]
  (3S)-3-hydroxydodecanoyl-CoA + NAD(+) = 3-oxododecanoyl-CoA + NADH + H(+) [RHEA:31179]
  (3S)-hydroxytetradecanoyl-CoA + NAD(+) = 3-oxotetradecanoyl-CoA + NADH + H(+) [RHEA:31167]
  (3S)-3-hydroxydodecanoyl-CoA = (2E)-dodecenoyl-CoA + H2O [RHEA:31075]
  (3S)-hydroxyoctanoyl-CoA = (2E)-octenoyl-CoA + H2O [RHEA:31199]
  1'-[1,2-di-(9Z,12Z-octadecadienoyl)-sn-glycero-3-phospho]-3'-[1-(9Z,12Z-octadecadienoyl)-sn-glycero-3-phospho]-glycerol + (9Z,12Z)-octadecadienoyl-CoA = 1',3'-bis-[1,2-di-(9Z,12Z-octadecadienoyl)-sn-glycero-3-phospho]-glycerol + CoA [RHEA:43672]
  a long-chain (3S)-3-hydroxy fatty acyl-CoA + NAD(+) = a long-chain 3-oxo-fatty acyl-CoA + NADH + H(+) [RHEA:52656]
  1'-[1,2-di-(9Z,12Z-octadecadienoyl)-sn-glycero-3-phospho]-3'-[1-(9Z,12Z-octadecadienoyl)-sn-glycero-3-phospho]-glycerol + (9Z)-octadecenoyl-CoA = 1'-[1,2-di-(9Z,12Z-octadecadienoyl)-sn-glycero-3-phospho]-3'-[1-(9Z,12Z-octadecadienoyl)-2-(9Z-octadecenoyl)-sn-glycero-3-phospho]-glycerol + CoA [RHEA:43676]
  1'-[1,2-di-(9Z,12Z-octadecadienoyl)-sn-glycero-3-phospho]-3'-[1-(9Z,12Z-octadecadienoyl)-sn-glycero-3-phospho]-glycerol + hexadecanoyl-CoA = 1'-[1,2-di-(9Z,12Z-octadecadienoyl)-sn-glycero-3-phospho]-3'-[1-(9Z,12Z-octadecadienoyl)-2-hexadecanoyl-sn-glycero-3-phospho]-glycerol + CoA [RHEA:43680]
Member: carnitine O-octanoyltransferase (EC 2.3.1.137). Genes: H920_01012 (A0A091E2E6)
  octanoyl-CoA + (R)-carnitine = O-octanoyl-(R)-carnitine + CoA [RHEA:17177]
  4,8-dimethylnonanoyl-CoA + (R)-carnitine = O-4,8-dimethylnonanoyl-(R)-carnitine + CoA [RHEA:44860]
Member: 3-hydroxyacyl-CoA dehydrogenase (EC 1.1.1.35); enoyl-CoA hydratase (EC 4.2.1.17); Delta(3)-Delta(2)-enoyl-CoA isomerase (EC 5.3.3.8). Genes: H920_05381 (A0A091DRZ2)
  a (3S)-3-hydroxyacyl-CoA + NAD(+) = a 3-oxoacyl-CoA + NADH + H(+) [RHEA:22432]
  a 4-saturated-(3S)-3-hydroxyacyl-CoA = a (3E)-enoyl-CoA + H2O [RHEA:20724]
  a (3E)-enoyl-CoA = a 4-saturated (2E)-enoyl-CoA [RHEA:45228]
  a (3Z)-enoyl-CoA = a 4-saturated (2E)-enoyl-CoA [RHEA:45900]
  (3S)-hydroxyhexadecanoyl-CoA + NAD(+) = 3-oxohexadecanoyl-CoA + NADH + H(+) [RHEA:31159]
  (3S)-hydroxyhexanoyl-CoA = (2E)-hexenoyl-CoA + H2O [RHEA:30547]
  (3S)-hydroxydecanoyl-CoA = (2E)-decenoyl-CoA + H2O [RHEA:31191]
  (3S)-hydroxydecanoyl-CoA + NAD(+) = 3-oxodecanoyl-CoA + NADH + H(+) [RHEA:31187]
  (3E)-decenoyl-CoA = (2E)-decenoyl-CoA [RHEA:45752]
  (3E)-hexenoyl-CoA = (2E)-hexenoyl-CoA [RHEA:45736]
  (3S)-hydroxyhexadecanoyl-CoA = (2E)-hexadecenoyl-CoA + H2O [RHEA:31163]
  (3E,5Z)-tetradecadienoyl-CoA = (2E,5Z)-tetradecadienoyl-CoA [RHEA:47464]
  (3E,5Z)-octadienoyl-CoA = (2E,5Z)-octadienoyl-CoA [RHEA:49932]
  (3Z)-hexenoyl-CoA = (2E)-hexenoyl-CoA [RHEA:45748]
  (3S)-hydroxyhexadecanedioyl-CoA + NAD(+) = 3-oxohexadecanedioyl-CoA + NADH + H(+) [RHEA:40267]
  (2S,3S)-3-hydroxy-2-methylbutanoyl-CoA = (2E)-2-methylbut-2-enoyl-CoA + H2O [RHEA:31119]
  (2E)-hexadecenedioyl-CoA + H2O = (3S)-hydroxyhexadecanedioyl-CoA [RHEA:40259]
Member: enoyl-CoA hydratase 2 (EC 4.2.1.119); (3R)-hydroxyacyl-CoA dehydrogenase (EC 1.1.1.n12); 3alpha,7alpha,12alpha-trihydroxy-5beta-cholest-24-enoyl-CoA hydratase (EC 4.2.1.107). Genes: H920_09450 (A0A091DF80)
  a (3R)-3-hydroxyacyl-CoA = a (2E)-enoyl-CoA + H2O [RHEA:26526]
  a (3R)-3-hydroxyacyl-CoA + NAD(+) = a 3-oxoacyl-CoA + NADH + H(+) [RHEA:32711]
  (3R)-hydroxyhexadecanedioyl-CoA + NAD(+) = 3-oxohexadecanedioyl-CoA + NADH + H(+) [RHEA:40263]
  (24R,25R)-3alpha,7alpha,12alpha,24-tetrahydroxy-5beta-cholestan-26-oyl-CoA = (24E)-3alpha,7alpha,12alpha-trihydroxy-5beta-cholest-24-en-26-oyl-CoA + H2O [RHEA:18933]
  (3R)-3-hydroxydecanoyl-CoA = (2E)-decenoyl-CoA + H2O [RHEA:45992]
  (2E)-hexadecenedioyl-CoA + H2O = (3R)-hydroxyhexadecanedioyl-CoA [RHEA:40255]
  (24R,25R)-3alpha,7alpha,12alpha,24-tetrahydroxy-5beta-cholestan-26-oyl-CoA + NAD(+) = 3alpha,7alpha,12alpha-trihydroxy-24-oxo-5beta-cholestan-26-oyl-CoA + NADH + H(+) [RHEA:47088]
  (3R)-3-hydroxydecanoyl-CoA + NAD(+) = 3-oxodecanoyl-CoA + NADH + H(+) [RHEA:45832]
  (2E)-octenoyl-CoA + H2O = (3R)-hydroxyoctanoyl-CoA [RHEA:40187]
  (3R)-hydroxyhexadecanoyl-CoA = (2E)-hexadecenoyl-CoA + H2O [RHEA:39159]
  (3R)-hydroxyoctanoyl-CoA + NAD(+) = 3-oxooctanoyl-CoA + NADH + H(+) [RHEA:40191]
  (3R)-hydroxyhexadecanoyl-CoA + NAD(+) = 3-oxohexadecanoyl-CoA + NADH + H(+) [RHEA:40243]
Member. Genes: H920_08989 (A0A091E3H1)
  (3E,5Z,8Z,11Z,14Z)-eicosapentaenoyl-CoA = (2E,4E,8Z,11Z,14Z)-eicosapentaenoyl-CoA [RHEA:45224]
  (3E,5Z)-octadienoyl-CoA = (2E,4E)-octadienoyl-CoA [RHEA:45244]
Other members. Genes: H920_10173 (A0A091DB67)
